A KEGG organism pathway
Organism: Biomphalaria glabrata (bloodfluke planorb) (Eukaryotes > Animals > other Protostomes > Mollusks)
Derived from the reference map by orthology, which does not show that the pathway is active here.
Only part of this genome's gene assignments is listed here.

Reaction sequence 1 (genes listed for only part of it):
(1) [Protein]-L-serine + UDP-N-acetyl-D-galactosamine => Tn antigen. UDP-N-acetyl-D-galactosamine + [Protein]-L-serine <=> UDP + Tn antigen (R05907, EC 2.4.1.41). Catalysed by polypeptide N-acetylgalactosaminyltransferase: 106050397, 106051909, 106055290, 106055667, 106056947, 106056948, 106057765, 106058096, 106059417, 106059866, 106064869, 106064870, 106066598, 106066724, 106067837, 106068521, 106072698, 106073022, 106073501, 106073509, 106073688, 106074036, 106075126, 106075127, 106075826, 106078161, 106078187.
(2) Tn antigen => Thomsen-Friedenreich antigen. UDP-D-galactose + Tn antigen <=> UDP + Thomsen-Friedenreich antigen (R05908, EC 2.4.1.122). Catalysed by glycoprotein-N-acetylgalactosamine 3-beta-galactosyltransferase: 106053441, 106054629, 106059583, 106061771, 106064835, 106065909, 106066055, 106068224, 106069231, 106072098, 106077651, 106078383.
(3) Thomsen-Friedenreich antigen => (Gal)1 (GalNAc)1 (GlcNAc)1 (Ser/Thr)1. UDP-N-acetyl-D-glucosamine + Thomsen-Friedenreich antigen <=> UDP + G00025 (R05912, EC 2.4.1.102). Catalysed by beta-1,3-galactosyl-O-glycosyl-glycoprotein beta-1,6-N-acetylglucosaminyltransferase: 106051358, 106054203, 106058043, 106061498, 106066663, 106068870, 106068871, 106071886.
(4) From the product of step 1: Tn antigen => (GalNAc)1 (GlcNAc)1 (Ser/Thr)1. Reaction R05909.
(5) (GalNAc)1 (GlcNAc)1 (Ser/Thr)1 => (GalNAc)1 (GlcNAc)2 (Ser/Thr)1. Reaction R05915.
(6) From the product of step 1: Tn antigen => (GalNAc)1 (GlcNAc)1 (Ser/Thr)1. UDP-N-acetyl-D-glucosamine + Tn antigen <=> UDP + G00031 (R05910, EC 2.4.1.102). Catalysed by beta-1,3-galactosyl-O-glycosyl-glycoprotein beta-1,6-N-acetylglucosaminyltransferase: 106051358, 106054203, 106058043, 106061498, 106066663, 106068870, 106068871, 106071886.

This pathway is Mucin type O-glycan biosynthesis - Biomphalaria glabrata (bloodfluke planorb).
KEGG pathway bgt00512
Class: Metabolism > Glycan biosynthesis and metabolism
